Protein homeostasis > ubiquitin-proteasome system > ubiquitin-fold protein deconjugation > ubiquitin deconjugation > UCH deubiquitinase activities > deubiquitinase (UCH3)
Acer truncatum, MapMan bin assignment (PLAZA 5.0)

Identifier: 19.2.3.1.3.2
Parent bin: Protein homeostasis > ubiquitin-proteasome system > ubiquitin-fold protein deconjugation > ubiquitin deconjugation > UCH deubiquitinase activities

Genes assigned to this bin (1):
- Atru.chr9.1245
